Oxidative phosphorylation - Oecophyllibacter saccharovorans
KEGG pathway neh00190
Organism: Oecophyllibacter saccharovorans (Prokaryotes > Bacteria > Alphaproteobacteria > Oecophyllibacter)
Projected from a reference pathway through KEGG orthologs, so not all of it need apply to this organism.
Only part of this genome's gene assignments is listed here.
Class: Metabolism > Energy metabolism

Genes
* petA (E3E11_02445): ubiquinol-cytochrome c reductase iron-sulfur subunit [K00411; EC 7.1.1.8]
* E3E11_02450: cytochrome b [K00412]
* E3E11_02810: cytochrome bd-I ubiquinol oxidase subunit CydA [K00425; EC 7.1.1.7]
* cydB (E3E11_02815): cytochrome d ubiquinol oxidase subunit II [K00426; EC 7.1.1.7]
* E3E11_07565: RNA degradosome polyphosphate kinase [K00937; EC 2.7.4.1]
* E3E11_05025: inorganic diphosphatase [K01507; EC 3.6.1.1]
* atpA (E3E11_04670): F0F1 ATP synthase subunit alpha [K02111; EC 7.1.2.2, 7.2.2.1]
* atpD (E3E11_04680): F0F1 ATP synthase subunit beta [K02112; EC 7.1.2.2, 7.2.2.1]
* atpH (E3E11_04665): F-type H+-transporting ATPase subunit delta [K02113]
* atpC (E3E11_04685): F-type H+-transporting ATPase subunit epsilon [K02114]
* E3E11_04675: F0F1 ATP synthase subunit gamma [K02115]
* E3E11_06290: NAD(P)\/FAD-dependent oxidoreductase [K03885; EC 1.6.5.9]

Modules complete in this genome
* Cytochrome bc1 complex respiratory unit (M00151)
